A KEGG organism pathway
Organism: Peptoniphilus sp. ING2-D1G (Prokaryotes > Bacteria > other Bacillota > Peptoniphilus)
Derived from the reference map by orthology, which does not show that the pathway is active here.

[Reaction sequence 1 (genes listed for only part of it)]
Step 1: Glycine + Lipoylprotein => [Protein]-S8-aminomethyldihydrolipoyllysine + CO2. Reaction R03425. No gene is listed for this step.
Step 2: [Protein]-S8-aminomethyldihydrolipoyllysine + Tetrahydrofolate <=> Dihydrolipoylprotein + 5,10-Methylenetetrahydrofolate + Ammonia (R04125, EC 2.1.2.10). Catalysed by glycine cleavage system T protein (aminomethyltransferase): ING2D1G_0646.
Step 3: Dihydrolipoylprotein <=> Lipoylprotein. Dihydrolipoylprotein + NAD+ <=> Lipoylprotein + NADH + H+ (R03815, EC 1.8.1.4). Catalysed by dihydrolipoyl dehydrogenase: acoL (ING2D1G_0409).
Step 4: From the substrate of step 2: Glycine + Tetrahydrofolate => Ammonia + 5,10-Methylenetetrahydrofolate. Glycine + Tetrahydrofolate + NAD+ <=> 5,10-Methylenetetrahydrofolate + Ammonia + CO2 + NADH + H+ (R01221, EC 1.4.1.27). Catalysed by dihydrolipoyl dehydrogenase: acoL; glycine cleavage system T protein (aminomethyltransferase): ING2D1G_0646.

[Further reactions]
[Dihydrolipoyllysine-residue acetyltransferase] S-acetyldihydrolipoyllysine => Acetyl-CoA + Enzyme N6-(dihydrolipoyl)lysine. Acetyl-CoA + Enzyme N6-(dihydrolipoyl)lysine <=> CoA + [Dihydrolipoyllysine-residue acetyltransferase] S-acetyldihydrolipoyllysine (R02569, EC 2.3.1.12). Catalysed by pyruvate dehydrogenase E2 component (dihydrolipoyllysine-residue acetyltransferase): acoC (ING2D1G_0408).
Enzyme N6-(dihydrolipoyl)lysine <=> Enzyme N6-(lipoyl)lysine. Enzyme N6-(dihydrolipoyl)lysine + NAD+ <=> Enzyme N6-(lipoyl)lysine + NADH + H+ (R07618, EC 1.8.1.4). Catalysed by dihydrolipoyl dehydrogenase: acoL.
(R)-Lipoate => Lipoyl-AMP. ATP + (R)-Lipoate <=> Diphosphate + Lipoyl-AMP (R07770, EC 6.3.1.20). Catalysed by lipoate---protein ligase: lplA (ING2D1G_0410).
Octanoic acid => [Lipoyl-carrier protein E2]-N6-octanoyl-L-lysine. ATP + Octanoic acid + Lipoyl-carrier protein E2 <=> [Lipoyl-carrier protein E2]-N6-octanoyl-L-lysine + AMP + Diphosphate (R12429, EC 6.3.1.20). Catalysed by lipoate---protein ligase: lplA.
(R)-Lipoate => Lipoylprotein. ATP + (R)-Lipoate + Glycine cleavage system H <=> Lipoylprotein + AMP + Diphosphate (R12433, EC 6.3.1.20). Catalysed by lipoate---protein ligase: lplA.
Dihydrolipoate => Dihydrolipoyl-AMP. ATP + Dihydrolipoate <=> Dihydrolipoyl-AMP + Diphosphate (R12434). Catalysed by lipoate---protein ligase: lplA.
(R)-Lipoate => Enzyme N6-(lipoyl)lysine. ATP + (R)-Lipoate + Lipoyl-carrier protein E2 <=> Enzyme N6-(lipoyl)lysine + AMP + Diphosphate (R12449, EC 6.3.1.20). Catalysed by lipoate---protein ligase: lplA.

Name of this pathway: Lipoic acid metabolism - Peptoniphilus sp. ING2-D1G
KEGG pathway ped00785
Class: Metabolism > Metabolism of cofactors and vitamins

[Modules complete in this genome]
Pyruvate oxidation, pyruvate => acetyl-CoA (M00307)
